A KEGG organism pathway
Organism: Streptococcus nidrosiense (Prokaryotes > Bacteria > Bacilli > Streptococcus)
Projected from a reference pathway through KEGG orthologs, so not all of it need apply to this organism.
Only part of this genome's gene assignments is listed here.

[Genes]
cysE (AAFQ93_04955): serine O-acetyltransferase [K00640; EC 2.3.1.30]

The pathway described above: Exopolysaccharide biosynthesis - Streptococcus nidrosiense
KEGG pathway snid00543
Class: Metabolism > Glycan biosynthesis and metabolism
